Organism: Acetobacteroides hydrogenigenes. Proteins placed by automatic annotation (unreviewed entries).

Sub-pathway: spermidine from putrescine
Step 1 of 1: spermidine synthase (EC 2.5.1.16). Genes: speE (CLV25_10875, A0A4R2EHP0)
  S-adenosyl 3-(methylsulfanyl)propylamine + putrescine = S-methyl-5'-thioadenosine + spermidine + H(+) [RHEA:12721]

Pathway: spermidine biosynthesis (amine and polyamine biosynthesis) in Acetobacteroides hydrogenigenes.
